Protein pupylation in Mycobacterium seoulense

Class: Protein modification. Proteins placed by automatic annotation (unreviewed entries).

Other members. Genes: pafA (MSEO_17840, A0A7I7NXT5)
